Phytohormone action > brassinosteroid > perception and signal transduction > receptor complex > signalling protein kinase (BSK)
Spirodela polyrhiza, MapMan bin assignment (MapMan store resource 545)

Identifier: 11.3.2.1.4
Parent bin: Phytohormone action > brassinosteroid > perception and signal transduction > receptor complex

Genes assigned to this bin (5):
spipo0g0139200 spipo11g0038900 spipo1g0032100 spipo23g0009100 spipo5g0062900
